Glycosphingolipid biosynthesis - ganglio series - Protobothrops mucrosquamatus (Taiwan habu)
KEGG pathway pmur00604
Organism: Protobothrops mucrosquamatus (Taiwan habu) (Eukaryotes > Animals > Reptiles > Squamata)
Projected from a reference pathway through KEGG orthologs, so not all of it need apply to this organism.
Class: Metabolism > Glycan biosynthesis and metabolism

Glycosphingolipid biosynthesis, ganglio series, LacCer => GT3 (module M00069, complete in this genome)
1. Lactosylceramide => GM3. CMP-N-acetylneuraminate + Lactosylceramide <=> CMP + GM3 (R05937, EC 2.4.3.9). Catalysed by lactosylceramide alpha-2,3-sialyltransferase (sialyltransferase 9): 107283194.
2. GM3 => GD3. CMP-N-acetylneuraminate + GM3 <=> CMP + GD3 (R05940, EC 2.4.3.8). Catalysed by alpha-N-acetylneuraminate alpha-2,8-sialyltransferase (sialyltransferase 8A): ST8SIA1 (107295788).
3. GD3 => GT3. CMP-N-acetylneuraminate + GD3 <=> CMP + GT3 (R05947, EC 2.4.3.8). Catalysed by alpha-N-acetyl-neuraminate alpha-2,8-sialyltransferase (sialyltransferase 8E): ST8SIA5 (107297215); alpha-N-acetylneuraminate alpha-2,8-sialyltransferase (sialyltransferase 8A): ST8SIA1.

Further reactions
- Lactosylceramide => GA2. UDP-N-acetyl-D-galactosamine + Lactosylceramide <=> UDP + GA2 (R05938, EC 2.4.1.92). Catalysed by (N-Acetylneuraminyl)-galactosylglucosylceramide N-acetylgalactosaminyltransferase: B4GALNT1 (107294728).
- GA2 => Asialo-GM1. UDP-D-galactose + GA2 <=> UDP + Asialo-GM1 (R05956, EC 2.4.1.62). Catalysed by ganglioside galactosyltransferase: 107299593.
- Asialo-GM1 => GM1b. CMP-N-acetylneuraminate + Asialo-GM1 <=> CMP + GM1b (R05957, EC 2.4.3.2). Catalysed by beta-galactoside alpha-2,3-sialyltransferase (sialyltransferase 4A): ST3GAL1 (107299399), 107301072; beta-galactoside alpha-2,3-sialyltransferase (sialyltransferase 4B): ST3GAL2 (107284180).
- GM1b => GD1c. CMP-N-acetylneuraminate + GM1b <=> CMP + GD1c (R05958). Catalysed by alpha-N-acetyl-neuraminate alpha-2,8-sialyltransferase (sialyltransferase 8E): ST8SIA5.
- GM1b => GD1a. CMP-N-acetylneuraminate + GM1b <=> CMP + GD1a (R05959, EC 2.4.3.7). Catalysed by N-acetylgalactosaminide alpha-2,6-sialyltransferase (sialyltransferase 7C): ST6GALNAC3 (107287801); N-acetylgalactosaminide alpha-2,6-sialyltransferase (sialyltransferase 7D): ST6GALNAC4 (107298943); N-acetylgalactosaminide alpha-2,6-sialyltransferase (sialyltransferase 7E): ST6GALNAC5 (107287799); N-acetylgalactosaminide alpha-2,6-sialyltransferase (sialyltransferase 7F): ST6GALNAC6 (107298945).
- GM3 => GM2. UDP-N-acetyl-D-galactosamine + GM3 <=> UDP + GM2 (R05939, EC 2.4.1.92). Catalysed by (N-Acetylneuraminyl)-galactosylglucosylceramide N-acetylgalactosaminyltransferase: B4GALNT1.
- GM2 => GM1. UDP-D-galactose + GM2 <=> UDP + GM1 (R05941, EC 2.4.1.62). Catalysed by ganglioside galactosyltransferase: 107299593.
- GM1 => GD1a. CMP-N-acetylneuraminate + GM1 <=> CMP + GD1a (R05942, EC 2.4.3.2). Catalysed by beta-galactoside alpha-2,3-sialyltransferase (sialyltransferase 4A): ST3GAL1, 107301072; beta-galactoside alpha-2,3-sialyltransferase (sialyltransferase 4B): ST3GAL2.
- GD1a => GT1a. CMP-N-acetylneuraminate + GD1a <=> CMP + GT1a (R05943, EC 2.4.3.-). Catalysed by alpha-N-acetyl-neuraminate alpha-2,8-sialyltransferase (sialyltransferase 8E): ST8SIA5.
- GD1a => GT1aalpha. CMP-N-acetylneuraminate + GD1a <=> CMP + GT1aalpha (R05945). Catalysed by N-acetylgalactosaminide alpha-2,6-sialyltransferase (sialyltransferase 7F): ST6GALNAC6.
- GM1 => GM2. GM1 + H2O <=> GM2 + D-Galactose (R06010, EC 3.2.1.23). Catalysed by beta-galactosidase: GLB1 (107293627).
- GM2 => GM3. GM2 + H2O <=> GM3 + N-Acetyl-D-galactosamine (R06004, EC 3.2.1.52). Catalysed by hexosaminidase: HEXB (107291173), HEXA (107299997).
- GD3 => GD2. UDP-N-acetyl-D-galactosamine + GD3 <=> UDP + GD2 (R05946, EC 2.4.1.92). Catalysed by (N-Acetylneuraminyl)-galactosylglucosylceramide N-acetylgalactosaminyltransferase: B4GALNT1.
- GD2 => GD1b. UDP-D-galactose + GD2 <=> UDP + GD1b (R05948, EC 2.4.1.62). Catalysed by ganglioside galactosyltransferase: 107299593.
- GD1b => GT1b. CMP-N-acetylneuraminate + GD1b <=> CMP + GT1b (R05949, EC 2.4.3.2). Catalysed by beta-galactoside alpha-2,3-sialyltransferase (sialyltransferase 4A): ST3GAL1, 107301072; beta-galactoside alpha-2,3-sialyltransferase (sialyltransferase 4B): ST3GAL2.
- GT1b => GQ1b. CMP-N-acetylneuraminate + GT1b <=> CMP + GQ1b (R05950, EC 2.4.99.-). Catalysed by alpha-N-acetyl-neuraminate alpha-2,8-sialyltransferase (sialyltransferase 8E): ST8SIA5.
- GT1b => GQ1balpha. CMP-N-acetylneuraminate + GT1b <=> CMP + GQ1balpha (R05951). Catalysed by N-acetylgalactosaminide alpha-2,6-sialyltransferase (sialyltransferase 7F): ST6GALNAC6.
- GT3 => GT2. UDP-N-acetyl-D-galactosamine + GT3 <=> UDP + GT2 (R05952, EC 2.4.1.92). Catalysed by (N-Acetylneuraminyl)-galactosylglucosylceramide N-acetylgalactosaminyltransferase: B4GALNT1.
- GT2 => GT1c. UDP-D-galactose + GT2 <=> UDP + GT1c (R05953, EC 2.4.1.62). Catalysed by ganglioside galactosyltransferase: 107299593.

Other genes on the map
- SLC33A1 (107288043): acetyl-coenzyme A transporter 1 [K03372; EC 2.3.1.-]

Modules complete in this genome
- Glycosphingolipid biosynthesis, ganglio series, LacCer => GT3 (M00069)
